GDP-L-fucose biosynthesis via de novo pathway in Helicobacter apodemus

Class: Nucleotide-sugar biosynthesis. Proteins placed by automatic annotation (unreviewed entries).

Sub-pathway: GDP-L-fucose from GDP-alpha-D-mannose
Step 2 of 2: GDP-L-fucose synthase (EC 1.1.1.271). Genes: fcl (LS72_000470, A0A4V6I6V1)
  GDP-beta-L-fucose + NADP(+) = GDP-4-dehydro-alpha-D-rhamnose + NADPH + H(+) [RHEA:18885]
